Organism: Roseivirga ehrenbergii. Proteins placed by automatic annotation (unreviewed entries).

Sub-pathway: quinolinate from L-kynurenine
Step 1 of 3: kynurenine 3-monooxygenase (EC 1.14.13.9). Genes: kmo (MB14_14910, A0A150XQU6)
  L-kynurenine + NADPH + O2 + H(+) = 3-hydroxy-L-kynurenine + NADP(+) + H2O [RHEA:20545]
Step 2 of 3: kynureninase (EC 3.7.1.3). Genes: kynU (MB14_14915, A0A150XQZ7)
  L-kynurenine + H2O = anthranilate + L-alanine + H(+) [RHEA:16813]
  3-hydroxy-L-kynurenine + H2O = 3-hydroxyanthranilate + L-alanine + H(+) [RHEA:25143]
Step 3 of 3: 3-hydroxyanthranilate 3,4-dioxygenase (EC 1.13.11.6). Genes: nbaC (MB14_14930, A0A150XQN7)
  3-hydroxyanthranilate + O2 = (2Z,4Z)-2-amino-3-carboxymuconate 6-semialdehyde [RHEA:17953]

Sub-pathway: nicotinate D-ribonucleotide from quinolinate
Step 1 of 1: nicotinate-nucleotide diphosphorylase (carboxylating) (EC 2.4.2.19). Genes: MB14_17675 (A0A150XIK7)
  nicotinate beta-D-ribonucleotide + CO2 + diphosphate = quinolinate + 5-phospho-alpha-D-ribose 1-diphosphate + 2 H(+) [RHEA:12733]

Sub-pathway: deamido-NAD(+) from nicotinate D-ribonucleotide
Step 1 of 1: nicotinate-nucleotide adenylyltransferase (EC 2.7.7.18). Genes: nadD (MB14_15090, A0A150XQR8)
  nicotinate beta-D-ribonucleotide + ATP + H(+) = deamido-NAD(+) + diphosphate [RHEA:22860]

Sub-pathway: NAD(+) from deamido-NAD(+) (L-Gln route)
Step 1 of 1: NAD(+) synthase (glutamine-hydrolyzing) (EC 6.3.5.1). Genes: nadE (MB14_09845, A0A150WYP8)
  deamido-NAD(+) + L-glutamine + ATP + H2O = L-glutamate + AMP + diphosphate + NAD(+) + H(+) [RHEA:24384]

Pathway: NAD(+) biosynthesis (cofactor biosynthesis) in Roseivirga ehrenbergii.
